EMBL GEMs Nevskia soli DSM 19509: Aromatic Compound degradation
Organism: Nevskia soli DSM 19509
4 reactions and 2 genes.
The model file names no subsystems; reactions are grouped by the subsystem or pathway that their identifiers have in BiGG, VMH, KEGG or MetaCyc, so a group may be only a fragment of its pathway.

1. Benzoylsuccinyl-CoA thiolase
   Coenzyme A + 4 H+ + O-Succinylbenzoyl-CoA <=> Succinyl-CoA + Benzoyl-CoA  (cytosol)

2. Succinyl:benzoate CoA transferase
   4 H+ + Succinyl-CoA + Benzoate <=> Succinate + Benzoyl-CoA  (cytosol)
   Genes: WP_029918906.1

3. Succinyl:4-hydroxybenzoate CoA transferase
   4-Hydroxybenzoate + Succinyl-CoA <=> Succinate + 4 hydroxybenoyl CoA  (cytosol)
   Genes: WP_029918906.1

4. Benzaldehyde dehydrogenase, EC 1.2.1.29
   H2O + Nicotinamide adenine dinucleotide + Benzaldehyde => 2 H+ + Nicotinamide adenine dinucleotide - reduced + Benzoate  (cytosol)
   Genes: WP_029921468.1

Genes: WP_029921468.1, WP_029918906.1